pyrimidine ribonucleosides salvage II

Organism: Citrus sinensis
Source: SweetorangeCyc enzyme list, placed on PMN pathways by enzyme name (computationally predicted pathway/genome database)

Reactions in order:
1. H+ + H2O + cytidine => uridine + ammonium (EC 3.5.4.5; CYTIDEAM2-RXN)
   enzyme: cytidine deaminase, encoded by ORANGE1.1G022046M.G
2. uridine + H2O => D-ribofuranose + uracil (EC 3.2.2.3; URIDINE-NUCLEOSIDASE-RXN)
   enzyme: uridine nucleosidase, encoded by ORANGE1.1G019503M.G

Genes (2): ORANGE1.1G022046M.G, ORANGE1.1G019503M.G

Identifier: PWY-6556
Pathway class: Pyrimidine Nucleotide Salvage; Pyrimidine Ribonucleoside Degradation
Part of: superpathway of pyrimidine ribonucleosides salvage
Evidence in the reference record: experimental

Summary (from the reference record of this pathway):
In plants, the pyrimidine nucleoside cytidine is first deaminated by cytidine deaminase to uridine [PMID 10024464, 10469156]. Uridine, also a pyrimidine nucleoside, is hydrolyzed by uridine nucleosidase to free the pyrimidine base uracil by removal of the sugar ribose group [PMID 19293370]. Both uracil and uridine can be scavenged to pyrimidine nucleotide via a salvage pathway. Alternatively, uracil can be further degraded to beta-alanine by releasing NH3 and CO2 in a three step reductive pathway (uracil degradation II (reductive)). Beta-alanine is a precursor of pentothenate and coenzyme A. In contrast, in E. coli and mammals, uridine is converted by uridine phosphorylase to the free uracil base and a phosphorylated ribose (pyrimidine ribonucleosides degradation I).
